Exopolysaccharide biosynthesis - Campylobacter armoricus
KEGG pathway carm00543
Organism: Campylobacter armoricus (Prokaryotes > Bacteria > Campylobacterota > Campylobacter)
Genes are placed on KEGG's reference pathway by orthology. The organism may not use every step.
Class: Metabolism > Glycan biosynthesis and metabolism

Genes
- cysE (CARM_0823): serine O-acetyltransferase [K00640; EC 2.3.1.30]
